Protein biosynthesis > organelle machinery > translation elongation > elongation factor (EF-Ts)
Aquilegia oxysepala, MapMan bin assignment (PLAZA 5.0)

Identifier: 17.7.4.2
Parent bin: Protein biosynthesis > organelle machinery > translation elongation

Genes assigned to this bin (2):
- Aqoxy6G00639
- Aqoxy7G03864
